Organism: Glycine max
Source: MapMan bin assignment (MapMan store resource 533)

Genes assigned to this bin (2):
- LOC100796587 (SUN domain-containing protein 1)
- LOC100813866 (SUN domain-containing protein 1)

MapMan bin: Cytoskeleton organisation > nuclear dynamics > nuclear movement > SUN-WIP cytoskeleton-nucleoskeleton-linker complex > inner nuclear envelope component Cter-SUN
Identifier: 20.4.2.1.1
Parent bin: Cytoskeleton organisation > nuclear dynamics > nuclear movement > SUN-WIP cytoskeleton-nucleoskeleton-linker complex
